Organism: Mus musculus (translated from human by orthology)

Regulation collected from pathway and interaction resources:
Nr1i2 (Nuclear receptor subfamily 1 group I member 2) induces transcription of [this gene product] [HTRI, HTRIdb, DoRothEA confidence D; PMID 19129222]

Target: Slc25a42
Identifier: Q8R0Y8
Protein name: Mitochondrial coenzyme A transporter SLC25A42